# Bacillus paralicheniformis DY4

Carbohydrate-active enzymes of this genome, by CAZy family (locus or protein name [GenBank protein]).
Taxonomy ID: 1648923
Lineage: cellular organisms; Bacteria; Bacillati; Bacillota; Bacilli; Caryophanales; Bacillaceae; Bacillus; Bacillus subtilis group
Glycoside Hydrolases (GH) in 70 proteins; GlycosylTransferases (GT) in 47 proteins; Polysaccharide Lyases (PL) in 8 proteins; Carbohydrate Esterases (CE) in 14 proteins; Carbohydrate-Binding Modules (CBM) in 31 proteins

GH1
  QN340_16205 [WIG06487.1]
  QN340_07220 (fragment) [WIG09751.1]
  QN340_01645 [WIG07995.1]
  QN340_17305 [WIG06687.1]
  QN340_05365 [WIG08644.1]
  QN340_02405 [WIG08136.1]
  QN340_02485 [WIG08151.1]
GH3
  QN340_04390 [WIG08470.1]
GH3+CBM92+CBM6
  QN340_22290 [WIG07590.1]
GH4
  QN340_01985 (LicH) [WIG08062.1]
  QN340_05120 [WIG08599.1]
  QN340_09305 [WIG09350.1]
  QN340_07840 (GlvA) [WIG09091.1]
  QN340_17335 [WIG06692.1]
GH5
  QN340_12565 [WIG05837.1]
  QN340_12560 [WIG05836.1]
GH5+CBM3
  QN340_13700 [WIG09830.1]
GH8
  QN340_09840 [WIG09452.1]
GH9+CBM3
  QN340_12550 [WIG05834.1]
GH11
  QN340_06305 [WIG08814.1]
GH12
  QN340_20755 [WIG07300.1]
GH13
  QN340_06800 [WIG08899.1]
  QN340_20740 [WIG07297.1]
  QN340_07540 (TreC) [WIG09034.1]
  QN340_06755 (AmyS) [WIG08890.1]
GH16
  QN340_19055 [WIG07009.1]
GH18
  QN340_05140 [WIG08602.1]
  QN340_07480 [WIG09022.1]
GH18+CBM5
  QN340_05135 [WIG09728.1]
GH23
  QN340_09895 [WIG09463.1]
  QN340_14325 [WIG06146.1]
GH25+CBM50+CBM50
  QN340_18240 [WIG06855.1]
GH26
  QN340_07155 [WIG08964.1]
GH28
  QN340_22130 [WIG07559.1]
GH30
  QN340_22475 [WIG09928.1]
GH31
  QN340_13840 [WIG06057.1]
  QN340_22285 (YicI) [WIG07589.1]
GH32
  QN340_02330 [WIG08124.1]
  QN340_01615 [WIG07989.1]
  QN340_22860 [WIG07695.1]
GH32+CBM66
  QN340_17635 [WIG06742.1]
GH33
  QN340_22075 [WIG07548.1]
GH42
  QN340_05655 [WIG08700.1]
  QN340_02800 [WIG08209.1]
  QN340_10600 [WIG09587.1]
GH43
  QN340_02505 [WIG09701.1]
  QN340_10125 [WIG09778.1]
  QN340_18890 [WIG09897.1]
GH43+CBM6
  QN340_22480 [WIG07626.1]
GH43+CBM91
  QN340_17615 (XynB) [WIG06740.1]
  QN340_07880 [WIG09098.1]
  QN340_07885 [WIG09099.1]
GH48
  QN340_12555 [WIG05835.1]
GH51
  QN340_18850 [WIG06974.1]
GH53
  QN340_02795 [WIG08208.1]
GH65
  QN340_06795 [WIG08898.1]
GH68
  QN340_22855 [WIG07694.1]
GH73
  QN340_18275 [WIG06862.1]
  QN340_00585 [WIG07800.1]
GH105
  QN340_10550 [WIG09579.1]
  QN340_19545 [WIG07099.1]
GH126
  QN340_02570 [WIG09702.1]
GH171
  QN340_04385 [WIG08469.1]
GHnc
  QN340_23075 [WIG10042.1]
  QN340_10395 [WIG09552.1]
GT1
  QN340_07755 [WIG09075.1]
  QN340_06070 [WIG08777.1]
  QN340_12890 (YjiC) [WIG05895.1]
GT2
  QN340_14090 [WIG06105.1]
  QN340_07975 [WIG09116.1]
  QN340_02345 [WIG08127.1]
  QN340_00440 [WIG07779.1]
  QN340_07600 [WIG09046.1]
  QN340_22770 [WIG07677.1]
  QN340_22745 [WIG07672.1]
  QN340_01565 [WIG09691.1]
  QN340_22755 [WIG07674.1]
  QN340_00530 [WIG07793.1]
  QN340_01715 [WIG08009.1]
  QN340_02585 [WIG08169.1]
GT4
  QN340_13915 [WIG06071.1]
  QN340_22775 [WIG07678.1]
  QN340_16735 (fragment) [WIG06586.1]
  QN340_22765 [WIG07676.1]
  QN340_00435 [WIG07778.1]
  QN340_14345 [WIG06150.1]
  QN340_15300 (BshA) [WIG06321.1]
  QN340_19685 [WIG07126.1]
  QN340_00560 [WIG07796.1]
  QN340_00465 [WIG07783.1]
  QN340_16740 (fragment) [WIG06587.1]
GT4+GT2
  QN340_07595 [WIG09045.1]
GT5
  QN340_19860 (GlgA) [WIG07159.1]
GT8
  QN340_02110 [WIG08084.1]
GT26
  QN340_00575 [WIG09937.1]
GT28
  QN340_11855 (MurG) [WIG05706.1]
  QN340_15020 [WIG06274.1]
  QN340_20675 [WIG07284.1]
GT35
  QN340_19855 [WIG07158.1]
GT51
  QN340_20875 [WIG07322.1]
  QN340_15230 [WIG06309.1]
  QN340_01400 [WIG07949.1]
  QN340_09040 [WIG09302.1]
GT119
  QN340_11850 (SpovE) [WIG05705.1]
  QN340_02280 [WIG08114.1]
  QN340_06730 (FtsW) [WIG08885.1]
  QN340_02285 [WIG08115.1]
  QN340_11665 [WIG05671.1]
  QN340_06725 (RodA) [WIG08884.1]
GT122
  QN340_22760 [WIG07675.1]
GTnc
  QN340_07590 [WIG09044.1]
PL1
  QN340_01835 [WIG08032.1]
  QN340_10715 [WIG09606.1]
PL3
  QN340_00155 [WIG09932.1]
PL9
  QN340_13735 [WIG06044.1]
PL11
  QN340_10575 [WIG09788.1]
  QN340_10585 [WIG09584.1]
PL26
  QN340_10605 [WIG09588.1]
CE4
  QN340_08765 [WIG09250.1]
  QN340_07700 (PdaA) [WIG09757.1]
  QN340_15645 [WIG06385.1]
  QN340_12625 [WIG09815.1]
  QN340_06750 [WIG08889.1]
  QN340_04330 (PdaB) [WIG08464.1]
CE7
  QN340_05325 [WIG08636.1]
CE8
  QN340_22055 [WIG07545.1]
CE9
  QN340_03110 (NagA) [WIG08264.1]
CE12
  QN340_01915 [WIG08048.1]
  QN340_10560 [WIG09581.1]
  QN340_10595 [WIG09586.1]
  QN340_10580 [WIG09583.1]
CE14
  QN340_15305 (Bshb1) [WIG09854.1]
CBM13+PL1
  QN340_19005 (fragment) [WIG09900.1]
CBM34+GH13
  QN340_06770 [WIG08893.1]
CBM48+GH13
  QN340_19875 (GlgB) [WIG07162.1]
CBM50
  QN340_15590 [WIG06374.1]
  QN340_18095 (SafA) [WIG06829.1]
  QN340_10400 [WIG09553.1]
  QN340_11250 [WIG05590.1]
  QN340_20120 [WIG07185.1]
  QN340_18525 [WIG06910.1]
  QN340_23115 [WIG09960.1]
CBM50+CBM50
  QN340_10245 [WIG09524.1]
  QN340_08585 [WIG09217.1]
  QN340_15625 [WIG06381.1]
  QN340_14375 [WIG06156.1]
CBM50+CBM50+CBM50+CBM50
  QN340_14670 [WIG06210.1]
CBM50+CBM50+GH18
  QN340_03395 [WIG08312.1]
  QN340_12910 [WIG05899.1]
CBM63
  QN340_14705 [WIG06217.1]
CBM68+CBM48+GH13
  QN340_19425 (PulA) [WIG07077.1]